Pathway: Fatty acid elongation - Saccharomyces cerevisiae (budding yeast)
KEGG pathway sce00062
Organism: Saccharomyces cerevisiae (budding yeast) (Eukaryotes > Fungi > Ascomycetes > Saccharomycetes)
Class: Metabolism > Lipid metabolism

Reactions
- trans-2,3-Dehydroacyl-CoA => Acyl-CoA. Acyl-CoA + NADP+ <=> trans-2,3-Dehydroacyl-CoA + NADPH + H+ (R07162, EC 1.3.1.38). Catalysed by mitochondrial enoyl-[acyl-carrier protein] reductase / trans-2-enoyl-CoA reductase: ETR1 (YBR026C).
- trans-Hex-2-enoyl-CoA => Hexanoyl-CoA. trans-Hex-2-enoyl-CoA + NADPH + H+ <=> Hexanoyl-CoA + NADP+ (R06985, EC 1.3.1.38). Catalysed by mitochondrial enoyl-[acyl-carrier protein] reductase / trans-2-enoyl-CoA reductase: ETR1.
- trans-Oct-2-enoyl-CoA => Octanoyl-CoA. Octanoyl-CoA + NADP+ <=> trans-Oct-2-enoyl-CoA + NADPH + H+ (R03776, EC 1.3.1.38). Catalysed by mitochondrial enoyl-[acyl-carrier protein] reductase / trans-2-enoyl-CoA reductase: ETR1.
- trans-Dec-2-enoyl-CoA => Decanoyl-CoA. Decanoyl-CoA + NADP+ <=> trans-Dec-2-enoyl-CoA + NADPH + H+ (R04753, EC 1.3.1.38). Catalysed by mitochondrial enoyl-[acyl-carrier protein] reductase / trans-2-enoyl-CoA reductase: ETR1.
- 2-trans-Dodecenoyl-CoA => Lauroyl-CoA. Lauroyl-CoA + NADP+ <=> 2-trans-Dodecenoyl-CoA + NADPH + H+ (R03856, EC 1.3.1.38). Catalysed by mitochondrial enoyl-[acyl-carrier protein] reductase / trans-2-enoyl-CoA reductase: ETR1.
- trans-Tetradec-2-enoyl-CoA => Tetradecanoyl-CoA. Tetradecanoyl-CoA + NADP+ <=> trans-Tetradec-2-enoyl-CoA + NADPH + H+ (R03989, EC 1.3.1.38). Catalysed by mitochondrial enoyl-[acyl-carrier protein] reductase / trans-2-enoyl-CoA reductase: ETR1.
- trans-Hexadec-2-enoyl-CoA => Palmitoyl-CoA. Palmitoyl-CoA + NADP+ <=> trans-Hexadec-2-enoyl-CoA + NADPH + H+ (R01278, EC 1.3.1.38). Catalysed by mitochondrial enoyl-[acyl-carrier protein] reductase / trans-2-enoyl-CoA reductase: ETR1.
- Palmitoyl-CoA => Hexadecanoic acid. Palmitoyl-CoA + H2O <=> CoA + Hexadecanoic acid (R01274, EC 3.1.2.2). Catalysed by acyl-coenzyme A thioesterase 1/2/4: TES1 (YJR019C).
- Malonyl-CoA + Very-long-chain acyl-CoA => Very-long-chain 3-oxoacyl-CoA. Very-long-chain acyl-CoA + Malonyl-CoA <=> Very-long-chain 3-oxoacyl-CoA + CO2 + CoA (R10825, EC 2.3.1.199). Catalysed by fatty acid elongase 2: ELO2 (YCR034W), ELO1 (YJL196C); fatty acid elongase 3: ELO3 (YLR372W).
- Very-long-chain 3-oxoacyl-CoA => Very-long-chain (3R)-3-hydroxyacyl-CoA. Very-long-chain (3R)-3-hydroxyacyl-CoA + NADP+ <=> Very-long-chain 3-oxoacyl-CoA + NADPH + H+ (R10826, EC 1.1.1.330). Catalysed by 17beta-estradiol 17-dehydrogenase / very-long-chain 3-oxoacyl-CoA reductase: IFA38 (YBR159W).
- Very-long-chain (3R)-3-hydroxyacyl-CoA => Very-long-chain trans-2,3-dehydroacyl-CoA. Very-long-chain (3R)-3-hydroxyacyl-CoA <=> Very-long-chain trans-2,3-dehydroacyl-CoA + H2O (R10827, EC 4.2.1.134). Catalysed by very-long-chain (3R)-3-hydroxyacyl-CoA dehydratase: PHS1 (YJL097W).
- Very-long-chain trans-2,3-dehydroacyl-CoA => Long-chain acyl-CoA. Very-long-chain acyl-CoA + NADP+ <=> Very-long-chain trans-2,3-dehydroacyl-CoA + NADPH + H+ (R10828, EC 1.3.1.93). Catalysed by very-long-chain enoyl-CoA reductase: TSC13 (YDL015C).
- Long-chain acyl-CoA => Long-chain fatty acid. Long-chain acyl-CoA + H2O <=> Long-chain fatty acid + CoA (R09450, EC 3.1.2.2). Catalysed by acyl-coenzyme A thioesterase 1/2/4: TES1.

Compounds on the reference map, across all species
Acetyl-CoA; Acyl-CoA; Malonyl-CoA; Butanoyl-CoA; Palmitoyl-CoA; Fatty acid; Hexadecanoic acid; 3-Oxoacyl-CoA; 2,3-Dehydroacyl-CoA; Long-chain fatty acid; (3S)-3-Hydroxyacyl-CoA; trans-2,3-Dehydroacyl-CoA; Lauroyl-CoA; Octanoyl-CoA; Tetradecanoyl-CoA; Long-chain acyl-CoA; 2-trans-Dodecenoyl-CoA; (S)-3-Hydroxyhexadecanoyl-CoA; 3-Oxopalmitoyl-CoA; (S)-3-Hydroxytetradecanoyl-CoA; 3-Oxotetradecanoyl-CoA; (S)-3-Hydroxydodecanoyl-CoA; 3-Oxododecanoyl-CoA; (S)-Hydroxydecanoyl-CoA; 3-Oxodecanoyl-CoA; (S)-3-Hydroxyoctanoyl-CoA; 3-Oxooctanoyl-CoA; (S)-Hydroxyhexanoyl-CoA; 3-Oxohexanoyl-CoA; Hexanoyl-CoA; trans-Hex-2-enoyl-CoA; trans-Hexadec-2-enoyl-CoA; trans-Tetradec-2-enoyl-CoA; Decanoyl-CoA; trans-Dec-2-enoyl-CoA; trans-Oct-2-enoyl-CoA; Very-long-chain acyl-CoA; Very-long-chain 3-oxoacyl-CoA; Very-long-chain (3R)-3-hydroxyacyl-CoA; Very-long-chain trans-2,3-dehydroacyl-CoA

Modules complete in this genome
- Fatty acid elongation in endoplasmic reticulum (M00415)

Related pathways
- Fatty acid degradation

References
- Seubert W et al. On the mechanism of malonyl-CoA-independent fatty acid synthesis. I. The mechanism of elongation of long-chain fatty acids by acetyl-CoA. Biochim Biophys Acta 164:498-517 (1968) PMID:4387390
- El-Fakhri M and Middleton B. The existence of an inner-membrane-bound, long acyl-chain-specific 3-hydroxyacyl-CoA dehydrogenase in mammalian mitochondria. Biochim Biophys Acta 713:270-9 (1982) PMID:7150615
- Cassagne C et al. Biosynthesis of very long chain fatty acids in higher plants. Prog Lipid Res 33:55-69 (1994) PMID:8190743
- Jakobsson A et al. Fatty acid elongases in mammals: their regulation and roles in metabolism. Prog Lipid Res 45:237-49 (2006) doi:10.1016/j.plipres.2006.01.004
- Blacklock BJ and Jaworski JG. Substrate specificity of Arabidopsis 3-ketoacyl-CoA synthases. Biochem Biophys Res Commun 346:583-90 (2006) doi:10.1016/j.bbrc.2006.05.162
- Shepherd T and Wynne Griffiths D. The effects of stress on plant cuticular waxes. New Phytol 171:469-99 (2006) doi:10.1111/j.1469-8137.2006.01826.x
- Riezman H. The long and short of fatty acid synthesis. Cell 130:587-8 (2007) doi:10.1016/j.cell.2007.08.008
- Raffaele S et al. Very long chain fatty acid and lipid signaling in the response of plants to pathogens. Plant Signal Behav 4:94-9 (2009) doi:10.4161/psb.4.2.7580
